CDP-diacylglycerol biosynthesis in Muricoccus nepalensis

Class: Phospholipid metabolism. Proteins placed by automatic annotation (unreviewed entries).

Sub-pathway: CDP-diacylglycerol from sn-glycerol 3-phosphate
Step 3 of 3: phosphatidate cytidylyltransferase (EC 2.7.7.41). Genes: EAH89_01405 (A0A502GI50)
  a 1,2-diacyl-sn-glycero-3-phosphate + CTP + H(+) = a CDP-1,2-diacyl-sn-glycerol + diphosphate [RHEA:16229]
